MapMan bin: Protein modification > phosphorylation > protein kinase (BUD32)
Species: Digitaria exilis
Database: MapMan bin assignment (PLAZA 5.0)
Identifier: 18.4.9
Parent bin: Protein modification > phosphorylation

Genes assigned to this bin (2):
- Dexi9A01G0023120
- Dexi9B01G0022550
